A KEGG organism pathway
Organism: Mycoplasma feriruminatoris (Prokaryotes > Bacteria > Mycoplasmatota > Mycoplasma)
Genes are placed on KEGG's reference pathway by orthology. The organism may not use every step.

Reactions
* Cys-Gly => Glycine + L-Cysteine. Cys-Gly + H2O <=> L-Cysteine + Glycine (R00899, EC 3.4.11.1). Catalysed by leucyl aminopeptidase: pepA (D500_00147), pepA2 (D500_00711).
* R-S-Cysteinylglycine => S-Substituted L-cysteine + Glycine. R-S-Cysteinylglycine + H2O <=> S-Substituted L-cysteine + Glycine (R04951, EC 3.4.11.1). Catalysed by leucyl aminopeptidase: pepA, pepA2.
* NADP+ => NADPH. 6-Phospho-D-gluconate + NADP+ <=> D-Ribulose 5-phosphate + CO2 + NADPH + H+ (R01528, EC 1.1.1.44). Catalysed by 6-phosphogluconate dehydrogenase: gnd (D500_00456).

Name of this pathway: Glutathione metabolism - Mycoplasma feriruminatoris
KEGG pathway mfer00480
Class: Metabolism > Metabolism of other amino acids
